Cofactor and Prosthetic Group Biosynthesis in Lysinimicrobium pelophilum NBRC 109393
Subsystem of EMBL GEMs Lysinimicrobium pelophilum NBRC 109393, a genome-scale metabolic model of Lysinimicrobium pelophilum NBRC 109393. It holds 82 reactions and 68 genes.
The model file names no subsystems; reactions are grouped by the subsystem or pathway that their identifiers have in BiGG, VMH, KEGG or MetaCyc, so a group may be only a fragment of its pathway.

- Chorismate + L-Glutamine => 4-amino-4-deoxychorismate + L-Glutamate in the cytosol. 4-amino-4-deoxychorismate synthase (EC 2.6.1.85), encoded by WP_062381078.1 and WP_082092156.1.
- 4-amino-4-deoxychorismate => 4-Aminobenzoate + H+ + Pyruvate in the cytosol. 4-aminobenzoate synthase (EC 4.1.3.38), encoded by WP_062377152.1 or WP_062378017.1.
- 4-Aminobenzoate + 6-hydroxymethyl-dihydropterin pyrophosphate => Dihydropteroate + Diphosphate in the cytosol. Dihydropteroate synthase (EC 2.5.1.15), encoded by WP_062380138.1.
- ATP + Dihydropteroate + L-Glutamate => ADP + 7,8-Dihydrofolate + H+ + Phosphate in the cytosol. Dihydrofolate synthase (EC 6.3.2.17), encoded by WP_062377158.1.
- 7,8-Dihydrofolate + H+ + NADPH <=> NADP+ + 5,6,7,8-Tetrahydrofolate in the cytosol. Dihydrofolate reductase (EC 1.5.1.3), encoded by WP_062377295.1.
- Glyceraldehyde 3-phosphate + H+ + Pyruvate => CO2 + 1-deoxy-D-xylulose 5-phosphate in the cytosol. 1-deoxy-D-xylulose 5-phosphate synthase (EC 2.2.1.7), encoded by WP_062378165.1.
- 1-deoxy-D-xylulose 5-phosphate + H+ + NADPH => 2-C-methyl-D-erythritol 4-phosphate + NADP+ in the cytosol. 1-deoxy-D-xylulose reductoisomerase (EC 1.1.1.267), encoded by WP_062377232.1.
- 2-C-methyl-D-erythritol 4-phosphate + CTP + H+ => 4-(cytidine 5'-diphospho)-2-C-methyl-D-erythritol + Diphosphate in the cytosol. 2-C-methyl-D-erythritol 4-phosphate cytidylyltransferase (EC 2.7.7.60), encoded by WP_082092216.1.
- 4-(cytidine 5'-diphospho)-2-C-methyl-D-erythritol + ATP => 2-phospho-4-(cytidine 5'-diphospho)-2-C-methyl-D-erythritol + ADP + H+ in the cytosol. 4-(cytidine 5'-diphospho)-2-C-methyl-D-erythritol kinase (EC 2.7.1.148), encoded by WP_062379723.1.
- 2-phospho-4-(cytidine 5'-diphospho)-2-C-methyl-D-erythritol => 2-C-methyl-D-erythritol 2,4-cyclodiphosphate + CMP in the cytosol. 2-C-methyl-D-erythritol 2,4-cyclodiphosphate synthase (EC 4.6.1.12), encoded by WP_062379594.1.
- 2-C-methyl-D-erythritol 2,4-cyclodiphosphate + NADH => 1-hydroxy-2-methyl-2-(E)-butenyl 4-diphosphate + H2O + NAD+ in the cytosol. 2C-methyl-D-erythritol 2,4 cyclodiphosphate dehydratase, encoded by WP_062379041.1.
- H+ + 1-hydroxy-2-methyl-2-(E)-butenyl 4-diphosphate + NADH => Dimethylallyl diphosphate + H2O + NAD+ in the cytosol. 1-hydroxy-2-methyl-2-(E)-butenyl 4-diphosphate reductase (dmpp) (EC 1.17.1.2), encoded by WP_062377670.1 or WP_062379836.1.
- Dimethylallyl diphosphate + Isopentenyl diphosphate => Geranyl diphosphate + Diphosphate in the cytosol. Dimethylallyltranstransferase (EC 2.5.1.1), encoded by WP_062380719.1 or WP_062381072.1.
- Geranyl diphosphate + Isopentenyl diphosphate => Farnesyl diphosphate + Diphosphate in the cytosol. Geranyltranstransferase (EC 2.5.1.10), encoded by WP_062379806.1 or WP_062380719.1.
- Farnesyl diphosphate + 5 Isopentenyl diphosphate => All-trans-Octaprenyl diphosphate + 5 Diphosphate in the cytosol. Octaprenyl pyrophosphate synthase (EC 2.5.1.90), encoded by WP_062380719.1.
- 1,4-Dihydroxy-2-naphthoate + All-trans-Octaprenyl diphosphate => 2-Demethylmenaquinone 8 + CO2 + H+ + Diphosphate in the cytosol. 1,4-dihydroxy-2-naphthoate octaprenyltransferase, encoded by WP_062380762.1.
- H+ + 1-hydroxy-2-methyl-2-(E)-butenyl 4-diphosphate + NADH => H2O + Isopentenyl diphosphate + NAD+ in the cytosol. 1-hydroxy-2-methyl-2-(E)-butenyl 4-diphosphate reductase (ipdp) (EC 1.17.1.2), encoded by WP_062377670.1 or WP_062379836.1.
- ATP + L-Glutamate + TRNA (Glu) => AMP + L-Glutamyl-tRNA(Glu) + Diphosphate in the cytosol. Glutamyl-tRNA synthetase (EC 6.1.1.24), no gene assigned.
- L-Glutamyl-tRNA(Glu) + H+ + NADPH => L-Glutamate 1-semialdehyde + NADP+ + TRNA (Glu) in the cytosol. Glutamyl-tRNA reductase (EC 1.2.1.70), encoded by WP_062379820.1.
- L-Glutamate 1-semialdehyde <=> 5-Amino-4-oxopentanoate in the cytosol. Glutamate-1-semialdehyde aminotransferase (EC 5.4.3.8), encoded by WP_082092167.1.
- 2 5-Amino-4-oxopentanoate => H+ + 2 H2O + Porphobilinogen in the cytosol. Porphobilinogen synthase (EC 4.2.1.24), encoded by WP_062378564.1.
- H2O + 4 Porphobilinogen => Hydroxymethylbilane + 4 Ammonium in the cytosol. Hydroxymethylbilane synthase (EC 4.3.1.8), encoded by WP_062378566.1.
- Hydroxymethylbilane => H2O + Uroporphyrinogen III in the cytosol. Uroporphyrinogen-III synthase (EC 4.2.1.75), encoded by WP_062378565.1.
- 2 S-Adenosyl-L-methionine + Uroporphyrinogen III => 2 S-Adenosyl-L-homocysteine + Dihydrosirohydrochlorin + H+ in the cytosol. Uroporphyrinogen methyltransferase (EC 2.1.1.107), encoded by WP_062378562.1.
- Dihydrosirohydrochlorin + NAD+ => H+ + NADH + Sirohydrochlorin in the cytosol. Sirohydrochlorin dehydrogenase (NAD) (EC 1.3.1.76), encoded by WP_062378562.1.
- Fe2+ + Sirohydrochlorin => 3 H+ + Siroheme in the cytosol. Sirohydrochlorin ferrochelatase (EC 4.99.1.4), encoded by WP_062378562.1.
- Dihydrosirohydrochlorin + NAD+ => H+ + NADH + Sirohydrochlorin 2 in the cytosol. SHCHD3, encoded by WP_062378562.1.
- 4 H+ + Uroporphyrinogen III => 4 CO2 + Coproporphyrinogen III in the cytosol. Uroporphyrinogen decarboxylase (uroporphyrinogen III) (EC 4.1.1.37), encoded by WP_082092227.1.
- Coproporphyrinogen III + 2 H+ + O2 => 2 CO2 + 2 H2O + Protoporphyrinogen IX in the cytosol. Coproporphyrinogen oxidase (O2 required) (EC 1.3.3.3), encoded by WP_062378547.1.
- 1.5 O2 + Protoporphyrinogen IX => 3 H2O + Protoporphyrin in the cytosol. Protoporphyrinogen oxidase (aerobic) (EC 1.3.3.4), encoded by WP_062379824.1.
- Fe2+ + Protoporphyrin => 2 H+ + Protoheme in the cytosol. Ferrochelatase (EC 4.99.1.1), encoded by WP_082092229.1.
- 2-Demethylmenaquinol 8 + S-Adenosyl-L-methionine => S-Adenosyl-L-homocysteine + H+ + Menaquinol 8 in the cytosol. S-adenosylmethione:2-demthylmenaquinole methyltransferase (menaquinone 8) (EC 2.1.1.163), no gene assigned.
- L-Aspartate + H+ => Beta-Alanine + CO2 in the cytosol. Aspartate 1-decarboxylase (EC 4.1.1.15), encoded by WP_062379554.1.
- Beta-Alanine + ATP + (R)-Pantoate => AMP + H+ + (R)-Pantothenate + Diphosphate in the cytosol. Pantothenate synthase (EC 6.3.2.1), encoded by WP_062379552.1.
- ATP + (R)-Pantothenate => D-4'-Phosphopantothenate + ADP + H+ in the cytosol. Pantothenate kinase (EC 2.7.1.33), encoded by WP_062380570.1.
- D-4'-Phosphopantothenate + CTP + L-Cysteine => N-((R)-4-Phosphopantothenoyl)-L-cysteine + CMP + H+ + Diphosphate in the cytosol. Phosphopantothenate-cysteine ligase (EC 6.3.2.5), encoded by WP_062377945.1.
- N-((R)-4-Phosphopantothenoyl)-L-cysteine + H+ => CO2 + Pantetheine 4'-phosphate in the cytosol. Phosphopantothenoylcysteine decarboxylase (EC 4.1.1.36), encoded by WP_062377945.1.
- ATP + H+ + Pantetheine 4'-phosphate => Dephospho-CoA + Diphosphate in the cytosol. Pantetheine-phosphate adenylyltransferase (EC 2.7.7.3), encoded by WP_062378646.1.
- ATP + Dephospho-CoA => ADP + CoA + H+ in the cytosol. Dephospho-CoA kinase (EC 2.7.1.24), encoded by WP_062377672.1.
- L-Aspartate + Ubiquinone-8 => H+ + Iminoaspartate + Ubiquinol-8 in the cytosol. L-aspartate oxidase, encoded by WP_062379556.1.
- Dihydroxyacetone phosphate + Iminoaspartate => 2 H2O + Phosphate + Quinolinate in the cytosol. Quinolinate synthase (EC 2.5.1.72), encoded by WP_062378273.1.
- 2 H+ + 5-Phospho-alpha-D-ribose 1-diphosphate + Quinolinate => CO2 + Nicotinate D-ribonucleotide + Diphosphate in the cytosol. Nicotinate-nucleotide diphosphorylase (carboxylating) (EC 2.4.2.19), encoded by WP_062379563.1.
- L-Aspartate + Menaquinone 8 => H+ + Iminoaspartate + Menaquinol 8 in the cytosol. L-aspartate oxidase, encoded by WP_062379556.1.
- L-Aspartate + Fumarate => H+ + Iminoaspartate + Succinate in the cytosol. L-aspartate oxidase (EC 1.5.99), encoded by WP_062379556.1.
- L-Aspartate + O2 => H+ + Hydrogen peroxide + Iminoaspartate in the cytosol. L-aspartate oxidase (EC 1.4.3.16), encoded by WP_062379556.1.
- Chorismate => 4-Hydroxybenzoate + Pyruvate in the cytosol. Chorismate pyruvate lyase (EC 4.1.3.40), no gene assigned.
- D-Ribulose 5-phosphate => 3,4-dihydroxy-2-butanone 4-phosphate + Formate + H+ in the cytosol. 3,4-Dihydroxy-2-butanone-4-phosphate synthase (EC 4.1.99.12), encoded by WP_062378360.1.
- 4-(1-D-Ribitylamino)-5-aminouracil + 3,4-dihydroxy-2-butanone 4-phosphate => 6,7-Dimethyl-8-(1-D-ribityl)lumazine + 2 H2O + Phosphate in the cytosol. Riboflavin synthase (EC 2.5.1.78), encoded by WP_062377923.1 and WP_062377926.1.
- 2 6,7-Dimethyl-8-(1-D-ribityl)lumazine => 4-(1-D-Ribitylamino)-5-aminouracil + Riboflavin in the cytosol. Riboflavin synthase (EC 2.5.1.9), encoded by WP_062377923.1 and WP_062377926.1.
- ATP + Riboflavin => ADP + FMN + H+ in the cytosol. Riboflavin kinase (EC 2.7.1.26), encoded by WP_062377255.1 or WP_062377605.1.
- ATP + FMN + H+ => FAD + Diphosphate in the cytosol. FMN adenylyltransferase (EC 2.7.7.2), encoded by WP_062377255.1.
- FMN + H+ + NADH => Reduced FMN + NAD+ in the cytosol. FMN reductase (EC 1.5.1.42), encoded by WP_062378583.1 or WP_062378957.1.
- ATP + GDP => AMP + H+ + Guanosine 3',5'-bis(diphosphate) in the cytosol. GDP diphosphokinase (EC 2.7.6.5), no gene assigned.
- H2O + Guanosine 3',5'-bis(diphosphate) => GDP + Diphosphate in the cytosol. Guanosine-3',5'-bis(diphosphate) 3'-diphosphatase (EC 3.1.7.2), encoded by WP_062379765.1.
- Oxidized glutathione + H+ + NADPH <=> 2 Reduced glutathione + NADP+ in the cytosol. Glutathione oxidoreductase (EC 1.8.1.7), no gene assigned.
- GTP + H2O => 2-Amino-4-hydroxy-6-(erythro-1,2,3-trihydroxypropyl)dihydropteridine triphosphate + Formate + H+ in the cytosol. GTP cyclohydrolase I (EC 3.5.4.16), encoded by WP_062379542.1.
- 2-Amino-4-hydroxy-6-(erythro-1,2,3-trihydroxypropyl)dihydropteridine triphosphate + H2O => Dihydroneopterin monophosphate + H+ + Diphosphate in the cytosol. Dihydroneopterin triphosphate pyrophosphatase (EC 3.6.1.67), encoded by WP_062377418.1 or WP_062380971.1 or WP_062381141.1.
- Dihydroneopterin monophosphate + H2O => Dihydroneopterin + Phosphate in the cytosol. Dihydroneopterin monophosphate dephosphorylase (EC 3.6.1.-), encoded by WP_062377418.1 or WP_062380524.1.
- Dihydroneopterin <=> 6-hydroxymethyl dihydropterin + Glycolaldehyde in the cytosol. Dihydroneopterin aldolase reversible (EC 4.1.2.25), no gene assigned.
- 6-hydroxymethyl dihydropterin + ATP => 6-hydroxymethyl-dihydropterin pyrophosphate + AMP + H+ in the cytosol. 6-hydroxymethyl-dihydropterin pyrophosphokinase (EC 2.7.6.3), encoded by WP_082092212.1.
- GTP + 3 H2O => 2,5-Diamino-6-(ribosylamino)-4-(3H)-pyrimidinone 5'-phosphate + Formate + 2 H+ + Diphosphate in the cytosol. GTP cyclohydrolase II (25drapp) (EC 3.5.4.25), encoded by WP_062378360.1.
- 2,5-Diamino-6-(ribosylamino)-4-(3H)-pyrimidinone 5'-phosphate + H+ + H2O => 5-Amino-6-(5'-phosphoribosylamino)uracil + Ammonium in the cytosol. Diaminohydroxyphosphoribosylaminopryrimidine deaminase (25drapp) (EC 3.5.4.26), encoded by WP_062377927.1.
- 5-Amino-6-(5'-phosphoribosylamino)uracil + H+ + NADPH => 5-Amino-6-(5'-phosphoribitylamino)uracil + NADP+ in the cytosol. 5-amino-6-(5-phosphoribosylamino)uracil reductase (EC 1.1.1.193), encoded by WP_062377927.1.
- 5-Amino-6-(5'-phosphoribitylamino)uracil + H2O => 4-(1-D-Ribitylamino)-5-aminouracil + Phosphate in the cytosol. Pyrimidine phosphatase (EC 3.1.3.-), no gene assigned.
- ATP + GTP => AMP + Guanosine 3'-diphosphate 5'-triphosphate + H+ in the cytosol. GTP diphosphokinase (EC 2.7.6.5), encoded by WP_062380167.1 or WP_082092039.1.
- Guanosine 3'-diphosphate 5'-triphosphate + H2O => GTP + Diphosphate in the cytosol. Guanosine 3'-diphosphate 5'-triphosphate 3'-diphosphatase (EC 3.1.7.2), encoded by WP_062379765.1.
- Chorismate <=> Isochorismate in the cytosol. Isochorismate synthase (EC 5.4.4.2), no gene assigned.
- Isochorismate + Succinate semialdehyde-thiamin diphosphate anion => 2-Succinyl-6-hydroxy-2,4-cyclohexadiene-1-carboxylate + Pyruvate + Thiamine diphosphate in the cytosol. 2-succinyl-6-hydroxy-2,4-cyclohexadiene 1-carboxylate synthase, encoded by WP_082092304.1.
- 2-Succinyl-6-hydroxy-2,4-cyclohexadiene-1-carboxylate => H2O + O-Succinylbenzoate in the cytosol. O-succinylbenzoate-CoA synthase (EC 4.2.1.113), encoded by WP_062380747.1.
- ATP + CoA + O-Succinylbenzoate => AMP + Diphosphate + O-Succinylbenzoyl-CoA in the cytosol. O-succinylbenzoate-CoA ligase (EC 6.2.1.26), encoded by WP_062378462.1 or WP_082092321.1.
- O-Succinylbenzoyl-CoA => CoA + 1,4-Dihydroxy-2-naphthoate in the cytosol. Naphthoate synthase (EC 4.1.3.36), encoded by WP_062380750.1.
- 2-Oxoglutarate + H+ + Thiamine diphosphate => CO2 + Succinate semialdehyde-thiamin diphosphate anion in the cytosol. 2-oxoglutarate decarboxylase (EC 4.1.1.71), encoded by WP_082092304.1.
- 3-Methyl-2-oxobutanoate + H2O + 5,10-Methylenetetrahydrofolate => 2-Dehydropantoate + 5,6,7,8-Tetrahydrofolate in the cytosol. 3-methyl-2-oxobutanoate hydroxymethyltransferase (EC 2.1.2.11), encoded by WP_062378379.1.
- 2-Dehydropantoate + H+ + NADPH => NADP+ + (R)-Pantoate in the cytosol. 2-dehydropantoate 2-reductase (EC 1.1.1.169), encoded by WP_062378891.1.
- H2O + NAD+ => AMP + 2 H+ + NMN in the cytosol. NAD diphosphatase (EC 3.6.1.9), encoded by WP_062380406.1 or WP_082092131.1.
- ATP + NAD+ => ADP + H+ + NADP+ in the cytosol. NAD kinase (EC 2.7.1.23), encoded by WP_062381370.1.
- ATP + Deamino-NAD+ + Ammonium => AMP + H+ + NAD+ + Diphosphate in the cytosol. NAD synthase (nh3) (EC 6.3.1.5), encoded by WP_062378375.1.
- H2O + Nicotinamide => Nicotinate + Ammonium in the cytosol. Nicotinamidase (EC 3.5.1.19), no gene assigned.
- ATP + Thiamin => ADP + H+ + Thiamin monophosphate in the cytosol. Thiamine kinase (EC 2.7.1.89), no gene assigned.
- ATP + Thiamin monophosphate => ADP + Thiamine diphosphate in the cytosol. Thiamine-phosphate kinase (EC 2.7.4.16), encoded by WP_082092112.1.
- 4-Hydroxy-L-threonine + ATP => ADP + H+ + O-Phospho-4-hydroxy-L-threonine in the cytosol. 4-Hydroxy-L-threonine kinase (EC 2.7.1), no gene assigned.
- H2O + O-Phospho-4-hydroxy-L-threonine => 4-Hydroxy-L-threonine + Phosphate in the cytosol. 4-Hydroxy-L-threonine synthase (EC 4.2.3.1), encoded by WP_062380252.1.